UMP biosynthesis via de novo pathway in Chryseobacterium antibioticum

Class: Pyrimidine metabolism. Proteins placed by automatic annotation (unreviewed entries).

Sub-pathway: (S)-dihydroorotate from bicarbonate
Step 1 of 3: carbamoyl-phosphate synthase (glutamine-hydrolyzing) (EC 6.3.5.5); glutaminase (EC 3.5.1.2). Genes: carA (HHL23_16775, A0A7Y0FT85)
  hydrogencarbonate + L-glutamine + 2 ATP + H2O = carbamoyl phosphate + L-glutamate + 2 ADP + phosphate + 2 H(+) [RHEA:18633]
  L-glutamine + H2O = L-glutamate + NH4(+) [RHEA:15889]
Step 1 of 3: carbamoyl-phosphate synthase (glutamine-hydrolyzing) (EC 6.3.5.5); carbamoyl-phosphate synthase (ammonia) (EC 6.3.4.16). Genes: carB (HHL23_16785, A0A7Y0AQ46)
  hydrogencarbonate + L-glutamine + 2 ATP + H2O = carbamoyl phosphate + L-glutamate + 2 ADP + phosphate + 2 H(+) [RHEA:18633]
  hydrogencarbonate + NH4(+) + 2 ATP = carbamoyl phosphate + 2 ADP + phosphate + 2 H(+) [RHEA:18029]
Step 2 of 3: aspartate carbamoyltransferase (EC 2.1.3.2). Genes: pyrB (HHL23_16770, A0A7Y0FT42)
  carbamoyl phosphate + L-aspartate = N-carbamoyl-L-aspartate + phosphate + H(+) [RHEA:20013]

Sub-pathway: orotate from (S)-dihydroorotate (quinone route)
Step 1 of 1: dihydroorotate dehydrogenase (quinone) (EC 1.3.5.2). Genes: pyrD (HHL23_16385, A0A7Y0FSL8)
  (S)-dihydroorotate + a quinone = orotate + a quinol [RHEA:30187]

Sub-pathway: UMP from orotate
Step 1 of 2: orotate phosphoribosyltransferase (EC 2.4.2.10). Genes: pyrE (HHL23_04795, A0A7Y0AKN7)
  orotidine 5'-phosphate + diphosphate = orotate + 5-phospho-alpha-D-ribose 1-diphosphate [RHEA:10380]
